# Cell cycle organisation > cell cycle control > cyclin-dependent regulation > cyclin activities > cyclin (CYCH)

Organism: Oryza brachyantha
Source: MapMan bin assignment (PLAZA 5.0)

Genes assigned to this bin (1):
- LOC102706645 (cyclin-H1-1)

Identifier: 13.1.1.1.5
Parent bin: Cell cycle organisation > cell cycle control > cyclin-dependent regulation > cyclin activities
